Organism: Spiribacter vilamensis. Proteins placed by automatic annotation (unreviewed entries).

Other members. Genes: lspA (EV698_0174, A0A4Q8CY89)

Pathway: lipoprotein biosynthesis (signal peptide cleavage) (protein modification) in Spiribacter vilamensis.
